Organism: Spirosoma linguale DSM 74. Proteins placed by automatic annotation (unreviewed entries).

Sub-pathway: FMN from riboflavin (ATP route)
Step 1 of 1: riboflavin kinase (EC 2.7.1.26); FAD synthase (EC 2.7.7.2). Genes: Slin_0790 (D2QH87)
  riboflavin + ATP = FMN + ADP + H(+) [RHEA:14357]
  FMN + ATP + H(+) = FAD + diphosphate [RHEA:17237]

Pathway: FMN biosynthesis (cofactor biosynthesis) in Spirosoma linguale DSM 74.
